KBase model GCF_001483965.1: Thiamine metabolism
Organism: Carnobacterium antarcticum
7 reactions and 4 genes.
The model file names no subsystems; reactions are grouped by the subsystem or pathway that their identifiers have in BiGG, VMH, KEGG or MetaCyc, so a group may be only a fragment of its pathway.

reaction | equation | compartment | EC | gene rule | PMID
ATP:4-amino-5-hydroxymethyl-2-methylpyrimidine 5-phosphotransferase | ATP + Toxopyrimidine <=> ADP + H+ + 4-Amino-5-phosphomethyl-2-methylpyrimidine | cytosol | 2.7.1.49 | NY10_RS09475 | -
ATP:4-amino-2-methyl-5-phosphomethylpyrimidine phosphotransferase | ATP + H+ + 4-Amino-5-phosphomethyl-2-methylpyrimidine <=> ADP + 4-Amino-2-methyl-5-diphosphomethylpyrimidine | cytosol | 2.7.4.7 | NY10_RS09475 | -
2-methyl-4-amino-5-hydroxymethylpyrimidine-diphosphate:4-methyl-5-(2-phosphoethyl)-thiazole 2-methyl-4-aminopyridine-5-methenyltransferase | 4-Methyl-5--2-phosphoethyl-thiazole + 4-Amino-2-methyl-5-diphosphomethylpyrimidine <=> PPi + Thiamine phosphate | cytosol | 2.5.1.3 | NY10_RS09480 | -
ATP:thiamin-phosphate phosphotransferase | ATP + H+ + Thiamine phosphate => ADP + TPP | cytosol | 2.7.4.16 | - | -
ATP:thiamine diphosphotransferase | ATP + Thiamin <=> AMP + TPP + H+ | cytosol | 2.7.6.2 | NY10_RS01530 | -
ATP:4-methyl-5-(2-hydroxyethyl)-thiazole 2-phosphotransferase | ATP + 4-Methyl-5--2-hydroxyethyl-thiazole <=> ADP + H+ + 4-Methyl-5--2-phosphoethyl-thiazole | cytosol | 2.7.1.50 | NY10_RS09470 | -
1-Deoxy-D-xylulose-5-phosphate pyruvate-lyase (carboxylating) | Pyruvate + H+ + Glyceraldehyde3-phosphate => CO2 + 1-deoxy-D-xylulose5-phosphate | cytosol | 2.2.1.7 | - | -

Genes: NY10_RS09480, NY10_RS09475, NY10_RS01530, NY10_RS09470